Organism: Rattus norvegicus (translated from human by orthology)
Evidence: text mining, prediction, high-throughput screens or automatic expansion of pathway diagrams; not curated as such by hand

Text-mined or predicted regulation:
- Transcription factors without a cited paper, each regulates transcription of [this gene product]: A0A8I5ZMQ8 [ENCODE-proximal, PAZAR, DoRothEA confidence D]; A6HC66, Foxp1 [JASPAR, PAZAR, DoRothEA confidence C]; A6IHU9, E2f4, Egr1, Esr1, Ets1, Foxa1, Hnf4a, Mitf, Tfap2c [PAZAR, DoRothEA confidence D]; Bhlhe40, Max [ENCODE-proximal]

Target: Cluap1
Identifier: Q6AYJ5
Protein name: Intraflagellar transport protein 38